Pathway: Nucleocytoplasmic transport - Sceloporus undulatus (fence lizard)
KEGG pathway sund03013
Organism: Sceloporus undulatus (fence lizard) (Eukaryotes > Animals > Reptiles > Squamata)
The steps and any description are KEGG's general ones. This genome's genes are matched to them by orthology.
Class: Genetic Information Processing > Translation

Genes:
* 121915612: elongation factor 1-alpha [K03231]
* EEF1A2 (121928537): elongation factor 1-alpha [K03231]
* EEF1A1 (121930580): elongation factor 1-alpha [K03231]
* SENP2 (121927040): sentrin-specific protease 2 (axin associating molecule) [K03345; EC 3.4.22.68]
* NMD3 (121925975): 60S ribosomal export protein NMD3 [K07562]
* 121914872: GTP-binding nuclear protein Ran [K07936]
* RAN (121916658): GTP-binding nuclear protein Ran [K07936]
* TPR (121930137): nucleoprotein TPR [K09291]
* UBE2I (121914359): SUMO-conjugating enzyme UBC9 [K10577]
* SUMO2 (121923422): small ubiquitin-related modifier 2 [K12160]
* SUMO1 (121936971): small ubiquitin-related modifier 1 [K12160]
* 121926936: E3 SUMO-protein ligase RanBP2 [K12172; EC 2.3.2.-]
* DDX39B (121922300): LOW QUALITY PROTEIN: spliceosome RNA helicase DDX39B [K12812; EC 5.6.2.7]
* ACIN1 (121935444): apoptotic chromatin condensation inducer in the nucleus isoform X1 [K12875]
* RBM8A (121915308): RNA-binding protein 8A [K12876]
* MAGOH (121930066): protein mago nashi homolog [K12877]
* 121917282: THO complex subunit 1-like isoform X1 [K12878]
* 121917337: THO complex subunit 1 isoform X1 [K12878]
* THOC2 (121936323): THO complex subunit 2 isoform X1 [K12879]
* THOC3 (121923238): THO complex subunit 3 [K12880]
* ALYREF (121922357): THO complex subunit 4 [K12881]
* NCBP1 (121922648): nuclear cap-binding protein subunit 1 isoform X1 [K12882]
* NCBP2 (121936114): nuclear cap-binding protein subunit 2 [K12883]
* EIF4A3 (121919324): eukaryotic initiation factor 4A-III [K13025; EC 5.6.2.7]
* PNN (121926939): LOW QUALITY PROTEIN: pinin [K13114]
* SNUPN (121934625): snurportin-1 [K13151]
* SRRM1 (121915366): serine/arginine repetitive matrix protein 1 isoform X1 [K13171]
* THOC5 (121916724): THO complex subunit 5 homolog isoform X1 [K13174]
* THOC6 (121932745): THO complex subunit 6 homolog isoform X1 [K13175]
* THOC7 (121924410): THO complex subunit 7 homolog [K13176]
* SEC13 (121922283): protein SEC13 homolog [K14004]
* NXF1 (121916018): nuclear RNA export factor [K14284]
* NXT2 (121937265): NTF2-related export protein 1/2 [K14285]
* XPOT (121931526): exportin-T [K14288]
* XPO5 (121922590): exportin-5 [K14289]
* XPO1 (121920332): exportin-1 [K14290]
* PHAX (121923759): phosphorylated adapter RNA export protein [K14291]
* KPNB1 (121934431): importin subunit beta-1 [K14293]
* PYM1 (121921420): partner of Y14 and mago [K14294]
* NUP50 (121931678): nuclear pore complex protein Nup50 [K14295]
* NUP153 (121929251): nuclear pore complex protein Nup153 [K14296]
* NUP98 (121925687): nuclear pore complex protein Nup98-Nup96 [K14297]
* RAE1 (121928190): mRNA export factor [K14298]
* SEH1L (121929426): nucleoporin SEH1 isoform X1 [K14299]
* NUP133 (121919461): nuclear pore complex protein Nup133 [K14300]
* NUP107 (121930867): nuclear pore complex protein Nup107 [K14301]
* NUP37 (121931243): nuclear pore complex protein Nup37 [K14302]
* NUP160 (121914141): nuclear pore complex protein Nup160 [K14303]
* NUP85 (121921757): nuclear pore complex protein Nup85 [K14304]
* NUP43 (121922294): nuclear pore complex protein Nup43 [K14305]
* NUP62CL (121936198): nuclear pore complex protein Nup62 [K14306]
* NUP58 (121925508): nucleoporin p58/p45 [K14307]
* NUP54 (121930658): nuclear pore complex protein Nup54 [K14308]
* NUP93 (121914264): nuclear pore complex protein Nup93 [K14309]
* NUP205 (121932118): nuclear pore complex protein Nup205 [K14310]
* NUP188 (121937396): nuclear pore complex protein Nup188 [K14311]
* NUP155 (121923199): nuclear pore complex protein Nup155 [K14312]
* NUP35 (121918887): nuclear pore complex protein Nup53 [K14313]
* NUP210L (121916187): nuclear pore complex protein Nup210 [K14314]
* NUP210 (121922466): nuclear pore complex protein Nup210 [K14314]
* NDC1 (121928379): nucleoporin NDC1 [K14315]
* POM121C (121916994): nuclear pore complex protein Nup121 [K14316]
* NUP214 (121936579): nuclear pore complex protein Nup214 [K14317]
* NUP88 (121916886): nuclear pore complex protein Nup88 [K14318]
* RANGAP1 (121930575): Ran GTPase-activating protein 1 [K14319]
* AAAS (121920465): aladin [K14320]
* NUP42 (121935502): nucleoporin-like protein 2 [K14321]
* CASC3 (121935222): protein CASC3 [K14323]
* SAP18 (121926732): histone deacetylase complex subunit SAP18 [K14324]
* RNPS1 (121914740): RNA-binding protein with serine-rich domain 1 [K14325]
* UPF1 (121916616): regulator of nonsense transcripts 1 [K14326; EC 5.6.2.5, 5.6.2.3]
* UPF2 (121930764): regulator of nonsense transcripts 2 [K14327]
* UPF3A (121926940): regulator of nonsense transcripts 3 [K14328]
* UPF3B (121936215): regulator of nonsense transcripts 3 [K14328]
* KPNA6 (121915712): importin subunit alpha-6/7 [K15042]
* KPNA5 (121936015): importin subunit alpha-6/7 [K15042]
* KPNA7 (121914192): importin subunit alpha-1/8 [K15043]
* KPNA2 (121923219): importin subunit alpha-1/8 [K15043]
* TNPO3 (121931090): transportin-3 [K15436]
* CSE1L (121928899): exportin-2 (importin alpha re-exporter) [K18423]
* XPO7 (121935525): exportin-7 [K18460]
* 121936767: ATP-dependent RNA helicase DDX19/DBP5 [K18655; EC 5.6.2.7]
* GLE1 (121937195): nucleoporin GLE1 [K18723]
* TNPO2 (121922266): transportin-2 [K18727]
* TNPO1 (121921456): transportin-1 [K18752]
* IPO8 (121930918): importin-8 [K18755]
* IPO4 (121934177): importin-4 [K20221]
* IPO5 (121926292): importin-5 [K20222]
* IPO7 (121919046): importin-7 [K20223]
* IPO9 (121929757): importin-9 [K20224]
* TMEM33 (121931293): transmembrane protein 33 [K20724]
* KPNA4 (121925516): importin subunit alpha-4/3 [K23583]
* 121921292: importin subunit alpha-5 [K23940]
* AHCTF1 (121922654): protein ELYS [K25129]
* IPO11 (121920675): importin-11 [K25201]
* XPO4 (121925547): exportin-4 [K25203]
* XPO6 (121914316): exportin-6 [K25204]
